One subsystem of Gut microbiome atlas model msp_0580, a genome-scale metabolic model of unclassified Fusobacterium (metagenomic species pangenome msp_0580): 16 reactions.
The model file names no subsystems; reactions are grouped by the subsystem or pathway that their identifiers have in BiGG, VMH, KEGG or MetaCyc, so a group may be only a fragment of its pathway.

1. (R)-Mevalonate:NAD+ oxidoreductase (CoA-acetylating), EC 1.1.1.88
   2 NAD + CoA + Mevalonic acid <-> 2 NADH + 2 H+ + HMG-CoA  (cytosol)

2. ATP:(R)-5-phosphomevalonate phosphotransferase, EC 2.7.4.2
   ATP + 5-phosphomevalonate <-> ADP + 5-diphosphomevalonate  (cytosol)

3. ATP:(R)-5-diphosphomevalonate carboxy-lyase (dehydrating), EC 4.1.1.33
   ATP + 5-diphosphomevalonate -> ADP + Phosphate + CO2 + Isopentenyldiphosphate  (cytosol)

4. Isopentenyl-diphosphate delta3-delta2-isomerase, EC 5.3.3.2
   Isopentenyldiphosphate <-> DMAPP  (cytosol)

5. Dimethylallyl-diphosphate:isopentenyl-diphosphate, EC 2.5.1.1, 2.5.1.10, 2.5.1.29
   Isopentenyldiphosphate + DMAPP -> PPi + Geranyldiphosphate  (cytosol)

6. Geranyl-diphosphate:isopentenyl-diphosphate geranyltrans-transferase, EC 2.5.1.1, 2.5.1.10, 2.5.1.29
   Isopentenyldiphosphate + Geranyldiphosphate -> PPi + Farnesyldiphosphate  (cytosol)

7. trans,trans-Farnesyl-diphosphate:isopentenyl-diphosphate, EC 2.5.1.29
   Isopentenyldiphosphate + Farnesyldiphosphate -> PPi + Geranylgeranyl diphosphate  (cytosol)

8. decaprenyl synthase, EC 2.5.1.91
   7 Isopentenyldiphosphate + Farnesyldiphosphate -> 7 PPi + all trans Decaprenyl diphosphate  (cytosol)

9. di-trans,poly-cis-Decaprenyl-diphosphate:isopentenyl-diphosphate, EC 2.5.1.31
   7 Isopentenyldiphosphate + trans,trans,cis-Geranylgeranyl diphosphate -> 7 PPi + Bactoprenyl diphosphate  (cytosol)

10. CTP: 2-C-Methyl-D-erythritol 4-phosphate cytidylyltransferase, EC 2.7.7.60
   CTP + 2-C-methyl-D-erythritol4-phosphate <-> PPi + 4--cytidine5-diphospho-2-C-methyl-D-erythritol  (cytosol)

11. ATP: 4-(Cytidine 5'-diphospho)-2-C-methyl-D-erythritol, EC 2.7.1.148
   ATP + 4--cytidine5-diphospho-2-C-methyl-D-erythritol <-> ADP + 2-phospho-4--cytidine5-diphospho-2-C-methyl-D-erythritol  (cytosol)

12. 2-Phospho-4-(cytidine 5'-diphospho)-2-C-methyl-D-erythritol, EC 4.6.1.12
   CMP + 2-C-methyl-D-erythritol2-4-cyclodiphosphate -> 2-phospho-4--cytidine5-diphospho-2-C-methyl-D-erythritol  (cytosol)

13. 1-Deoxy-D-xylulose-5-phosphate isomeroreductase, EC 1.1.1.267
   NADP + 2-C-methyl-D-erythritol4-phosphate <-> NADPH + H+ + 1-deoxy-D-xylulose5-phosphate  (cytosol)

14. (E)-4-hydroxy-3-methylbut-2-en-1-yl-diphosphate:oxidized ferredoxinoxidoreductase (hydrating), EC 1.17.7.1
   2-C-methyl-D-erythritol2-4-cyclodiphosphate + 2 Reducedferredoxin <-> H2O + 1-Hydroxy-2-methyl-2-butenyl 4-diphosphate + 2 Oxidizedferredoxin  (cytosol)

15. isopentenyl-diphosphate:NAD(P)+ oxidoreductase, EC 1.17.1.2
   NADPH + H+ + 1-Hydroxy-2-methyl-2-butenyl 4-diphosphate -> H2O + NADP + Isopentenyldiphosphate  (cytosol)

16. 1-hydroxy-2-methyl-2-(E)-butenyl 4-diphosphate reductase (dmpp), EC 1.17.1.2
   NADH + H+ + 1-Hydroxy-2-methyl-2-butenyl 4-diphosphate -> H2O + NAD + DMAPP  (cytosol)

Subsystem: Terpenoid backbone biosynthesis